Pathway: Nitrogen metabolism - Kribbella soli
KEGG pathway ksl00910
Organism: Kribbella soli (Prokaryotes > Bacteria > Actinomycetota > Kribbella)
Derived from the reference map by orthology, which does not show that the pathway is active here.
Class: Metabolism > Energy metabolism

Reactions
* Nitrite => Ammonia. Ammonia + 3 NAD+ + 2 H2O <=> Nitrite + 3 NADH + 3 H+ (R00787, EC 1.7.1.15). Catalysed by nitrite reductase (NADH) large subunit: nirB (OG809_18785); nitrite reductase (NADH) small subunit: nirD (OG809_18790).
* Ammonia => L-Glutamine. ATP + L-Glutamate + Ammonia <=> ADP + Orthophosphate + L-Glutamine (R00253, EC 6.3.1.2). Catalysed by glutamine synthetase: OG809_18195, glnA (OG809_25875), glnA (OG809_26160), OG809_38930.
* L-Glutamate <=> Ammonia. L-Glutamate + NADP+ + H2O <=> 2-Oxoglutarate + Ammonia + NADPH + H+ (R00248, EC 1.4.1.13). Catalysed by glutamate synthase (NADPH) large chain: gltB (OG809_28430).
* L-Glutamine => L-Glutamate. 2 L-Glutamate + NADP+ <=> L-Glutamine + 2-Oxoglutarate + NADPH + H+ (R00114, EC 1.4.1.13). Catalysed by glutamate synthase (NADPH) large chain: gltB.
* Nitrile => Ammonia. Nitrile + 2 H2O <=> Carboxylate + Ammonia (R00540, EC 3.5.5.1). Catalysed by nitrilase: OG809_28615.

Other genes on the map
* OG809_18775: MFS transporter [K02575]
